One subsystem of EMBL GEMs Actinospica robiniae DSM 44927, a genome-scale metabolic model of Actinospica robiniae DSM 44927: 3 reactions and 5 genes.
The model file names no subsystems; reactions are grouped by the subsystem or pathway that their identifiers have in BiGG, VMH, KEGG or MetaCyc, so a group may be only a fragment of its pathway.

1. ACP1 FMN, EC 3.1.3.2
   FMN + H2O → Phosphate + Riboflavin  (cytosol)
   Genes: WP_034262477.1 or WP_034271928.1

2. GTP cyclohydrolase II
   GTP + 3 H2O → Formate + 2 H+ + Diphosphate + 2 5 Diamino 6 hydroxy 4 5 phosphoribosylamino pyrimidine  (cytosol)
   Genes: WP_034262809.1 or WP_034268898.1 or WP_084316888.1

3. Diaminohydroxyphosphoribosylaminopyrimidine deaminase
   H+ + H2O + 2 5 Diamino 6 hydroxy 4 5 phosphoribosylamino pyrimidine → 5-Amino-6-(5'-phosphoribosylamino)uracil + Ammonium  (cytosol)

Subsystem: Riboflavin metabolism